Organism: Cenchrus purpureus
Source: MapMan bin assignment (PLAZA 5.0)

Genes assigned to this bin (9):
GWHGAORA006241, GWHGAORA001138, GWHGAORA049653, GWHGAORA064518, GWHGAORA056149, GWHGAORA006222, GWHGAORA001194, GWHGAORA043423, GWHGAORA027716

MapMan bin: Nutrient uptake > metal homeostasis > iron > regulation > iron homeostasis regulator (POPEYE)
Identifier: 25.4.2.1.4
Parent bin: Nutrient uptake > metal homeostasis > iron > regulation
